Organism: Callithrix jacchus

Ligands in cell-cell communication lists:
CNIH2: listed by ConnectomeDB2025; inferred from the human pair; PMID 23522044
PRRT1: listed by ConnectomeDB2025; inferred from the human pair; PMID 34408636

Receptor: GRIA1